DNA damage response > DNA damage sensing and signalling > DNA damage checkpoint activation > 9-1-1 DNA damage sensor complex > component RAD1-LIKE
Spirodela polyrhiza, MapMan bin assignment (PLAZA 5.0)

Identifier: 14.1.3.2.2
Parent bin: DNA damage response > DNA damage sensing and signalling > DNA damage checkpoint activation > 9-1-1 DNA damage sensor complex

Genes assigned to this bin (1):
- Spipo0G0141800
